Lipopolysaccharide Biosynthesis / Recycling in Erwinia gerundensis
Subsystem of EMBL GEMs Erwinia gerundensis, a genome-scale metabolic model of Erwinia gerundensis. It holds 59 reactions and 46 genes.
The model file names no subsystems; reactions are grouped by the subsystem or pathway that their identifiers have in BiGG, VMH, KEGG or MetaCyc, so a group may be only a fragment of its pathway.

reaction | equation | compartment | EC | gene rule | PMID
ECAtpp: Enterobacterial common antigen transferase (flippase, cytoplasm to periplasm) | Undecaprenyl-diphospho N-acetylglucosamine-N-acetylmannosaminuronate-N-acetamido-4,6-dideoxy-D-galactose [cytosol] => Undecaprenyl-diphospho N-acetylglucosamine-N-acetylmannosaminuronate-N-acetamido-4,6-dideoxy-D-galactose [periplasm] | several | - | WP_067434631.1 | -
ECAP1pp: Enterobacterial common antigen polymerase (periplasm) | 2 Undecaprenyl-diphospho N-acetylglucosamine-N-acetylmannosaminuronate-N-acetamido-4,6-dideoxy-D-galactose => (enterobacterial common antigen)x2 undecaprenyl-diphosphate + H+ + Undecaprenyl diphosphate | periplasm | - | WP_067434625.1 and WP_067434654.1 | -
ECAP2pp: Enterobacterial common antigen polymerase (periplasm) | (enterobacterial common antigen)x2 undecaprenyl-diphosphate + Undecaprenyl-diphospho N-acetylglucosamine-N-acetylmannosaminuronate-N-acetamido-4,6-dideoxy-D-galactose => (enterobacterial common antigen)x3 undecaprenyl-diphosphate + H+ + Undecaprenyl diphosphate | periplasm | - | WP_067434625.1 and WP_067434654.1 | -
ECAP3pp: Enterobacterial common antigen polymerase (periplasm) | (enterobacterial common antigen)x3 undecaprenyl-diphosphate + Undecaprenyl-diphospho N-acetylglucosamine-N-acetylmannosaminuronate-N-acetamido-4,6-dideoxy-D-galactose => (enterobacterial common antigen)x4 undecaprenyl-diphosphate + H+ + Undecaprenyl diphosphate | periplasm | - | WP_067434625.1 and WP_067434654.1 | -
ECA4OALpp: Enterobacterial common antigen (x4) O-antigen ligase (periplasm) | Core oligosaccharide lipid A + (enterobacterial common antigen)x4 undecaprenyl-diphosphate => (enterobacterial common antigen)x4 core oligosaccharide lipid A + H+ + Undecaprenyl diphosphate | periplasm | - | WP_067426646.1 | -
ECA4COLIPAabctex: Enterobacterial common antigen (x4) core oligosaccharide lipid A transport via ABC system (periplasm to extracellular) | ATP [cytosol] + H2O [cytosol] + (enterobacterial common antigen)x4 core oligosaccharide lipid A [periplasm] => ADP [cytosol] + H+ [cytosol] + Phosphate [cytosol] + (enterobacterial common antigen)x4 core oligosaccharide lipid A [extracellular space] | several | - | lptB and lptA and lptC and lptG and lptF | -
COLIPAKpp: Lipid A core kinase (periplasm) | Core oligosaccharide lipid A + Undecaprenyl diphosphate => Core oligosaccharide lipid A diphosphate + Undecaprenyl phosphate | periplasm | - | WP_067432288.1 | -
COLIPAPabctex: Core oligosaccharide lipid A diphosphate transport via ABC system (periplasm to extracellular) | ATP [cytosol] + H2O [cytosol] + Core oligosaccharide lipid A diphosphate [periplasm] => ADP [cytosol] + H+ [cytosol] + Phosphate [cytosol] + Core oligosaccharide lipid A diphosphate [extracellular space] | several | - | lptB and lptA and lptC and lptG and lptF | -
UDCPPtppi: Undecaprenyl phosphate transport (cytoplasm to periplasm) | Undecaprenyl phosphate [periplasm] => Undecaprenyl phosphate [cytosol] | several | - | - | -
UPLA4FNT: Undecaprenyl phosphate-L-Ara4FN transferase | Undecaprenyl phosphate + Uridine 5''-diphospho-{beta}-4-deoxy-4-formamido-L-arabinose => Undecaprenyl phosphate-4-amino-4-formyl-L-arabinose + UDP | cytosol | - | WP_067431943.1 or WP_067435767.1 | -
UPLA4FNF: Undecaprenyl phosphate-L-Ara4FN formylase | H2O + Undecaprenyl phosphate-4-amino-4-formyl-L-arabinose => Formate + Undecaprenyl phosphate-4-amino-4-deoxy-L-arabinose | cytosol | - | WP_067435771.1 | -
ULA4Ntppi: Transport (cytoplasm to periplasm) | Undecaprenyl phosphate-4-amino-4-deoxy-L-arabinose [cytosol] => Undecaprenyl phosphate-4-amino-4-deoxy-L-arabinose [periplasm] | several | - | arnE and WP_067435780.1 | -
LA4NTpp: 4-amino-4-deoxy-L-arabinotransferase (LPS lipid A modification, periplasmic face of membrane)) | Core oligosaccharide lipid A + Undecaprenyl phosphate-4-amino-4-deoxy-L-arabinose => 4-Amino-4-deoxy-L-arabinose modified core oligosaccharide lipid A + Undecaprenyl phosphate | periplasm | - | WP_067435774.1 | -
ACOLIPAabctex: Arabinose modified core oligosaccharide lipid A transport via ABC system (periplasm to extracellular) | ATP [cytosol] + H2O [cytosol] + 4-Amino-4-deoxy-L-arabinose modified core oligosaccharide lipid A [periplasm] => ADP [cytosol] + H+ [cytosol] + Phosphate [cytosol] + 4-Amino-4-deoxy-L-arabinose modified core oligosaccharide lipid A [extracellular space] | several | - | lptB and lptA and lptC and lptG and lptF | -
K2L4Aabctex: KDO(2)-lipid IV A transport via ABC system (periplasm to extracellular) | ATP [cytosol] + H2O [cytosol] + KDO(2)-lipid IV(A) [periplasm] => ADP [cytosol] + H+ [cytosol] + Phosphate [cytosol] + KDO(2)-lipid IV(A) [extracellular space] | several | - | lptB and lptA and lptC and lptG and lptF | -
KDOPS: 3-deoxy -D-manno-octulosonic -acid 8-phosphate synthase | D-Arabinose 5-phosphate + H2O + Phosphoenolpyruvate => 3-Deoxy-D-manno-octulosonate 8-phosphate + Phosphate | cytosol | 2.5.1.55 | kdsA | -
KDOPP: 3-deoxy-manno-octulosonate-8-phosphatase | H2O + 3-Deoxy-D-manno-octulosonate 8-phosphate => 3-Deoxy-D-manno-2-octulosonate + Phosphate | cytosol | 3.1.3.45 | WP_067427501.1 | -
KDOCT2: 3-deoxy-manno-octulosonate cytidylyltransferase | CTP + 3-Deoxy-D-manno-2-octulosonate => CMP-3-deoxy-D-manno-octulosonate + Diphosphate | cytosol | 2.7.7.38 | kdsB | -
MOAT: 3-deoxy-D-manno-octulosonic acid transferase | CMP-3-deoxy-D-manno-octulosonate + 2,3,2'3'-Tetrakis(beta-hydroxymyristoyl)-D-glucosaminyl-1,6-beta-D-glucosamine 1,4'-bisphosphate => CMP + H+ + KDO-lipid IV(A) | cytosol | 2.4.99.12 | WP_067426631.1 | -
MOAT2: 3-deoxy-D-manno-octulosonic acid transferase | CMP-3-deoxy-D-manno-octulosonate + KDO-lipid IV(A) => CMP + H+ + KDO(2)-lipid IV(A) | cytosol | 2.4.99.13 | WP_067426631.1 | -
EDTXS1: Endotoxin Synthesis (lauroyl transferase) | Dodecanoyl-ACP (n-C12:0ACP) + KDO(2)-lipid IV(A) => Acyl carrier protein + KDO(2)-lipid IV(A) with laurate | cytosol | 2.3.1.241 | J9874_RS09900 | -
UAGAAT: UDP-N-acetylglucosamine acyltransferase | (R)-3-Hydroxytetradecanoyl-[acyl-carrier protein] + UDP-N-acetyl-D-glucosamine <=> Acyl carrier protein + UDP-3-O-(3-hydroxytetradecanoyl)-N-acetylglucosamine | cytosol | 2.3.1.129 | lpxA or (lpxA and acpP) | -
UHGADA: UDP-3-O-acetylglucosamine deacetylase | H2O + UDP-3-O-(3-hydroxytetradecanoyl)-N-acetylglucosamine => Acetate + UDP-3-O-(3-hydroxytetradecanoyl)-D-glucosamine | cytosol | 3.5.1.108 | lpxC | -
U23GAAT: UDP-3-O-(3-hydroxymyristoyl)glucosamine acyltransferase | (R)-3-Hydroxytetradecanoyl-[acyl-carrier protein] + UDP-3-O-(3-hydroxytetradecanoyl)-D-glucosamine => Acyl carrier protein + H+ + UDP-2,3-bis(3-hydroxytetradecanoyl)glucosamine | cytosol | 2.3.1.191 | WP_067428114.1 | -
LPADSS: Lipid A disaccaride synthase | 2,3-Bis(3-hydroxytetradecanoyl)-beta-D-glucosaminyl 1-phosphate + UDP-2,3-bis(3-hydroxytetradecanoyl)glucosamine => H+ + Lipid A Disaccharide + UDP | cytosol | 2.4.1.182 | lpxB | -
TDSK: Tetraacyldisaccharide 4'kinase | ATP + Lipid A Disaccharide => ADP + H+ + 2,3,2'3'-Tetrakis(beta-hydroxymyristoyl)-D-glucosaminyl-1,6-beta-D-glucosamine 1,4'-bisphosphate | cytosol | 2.7.1.130 | WP_067429225.1 | -
USHD: UDP-sugar hydrolase | H2O + UDP-2,3-bis(3-hydroxytetradecanoyl)glucosamine => 2 H+ + 2,3-Bis(3-hydroxytetradecanoyl)-beta-D-glucosaminyl 1-phosphate + UMP | cytosol | 3.6.1.54 | WP_067428519.1 or WP_067428555.1 | -
EDTXS2: Endotoxin Synthesis (myristoyl transferase) | KDO(2)-lipid IV(A) with laurate + Myristoyl-ACP (n-C14:0ACP) => Acyl carrier protein + KDO(2)-lipid (A) | cytosol | 2.3.1.243 | WP_067431425.1 | -
HEPT1: Heptosyltransferase I (LPS core synthesis) | ADP-L-glycero-D-manno-heptose + KDO(2)-lipid (A) => ADP + H+ + Heptosyl-kdo2-lipidA | cytosol | 2.4 | rfaC | -
HEPT2: Heptosyltransferase II (LPS core synthesis) | ADP-L-glycero-D-manno-heptose + Heptosyl-kdo2-lipidA => ADP + H+ + Heptosyl-heptosyl-kdo2-lipidA | cytosol | 2 | rfaF | -
HEPK1: LPS heptose kinase I (LPS core synthesis) | ATP + Heptosyl-heptosyl-kdo2-lipidA => ADP + H+ + Phospho-heptosyl-heptosyl-kdo2-lipidA | cytosol | - | - | -
HEPT3: Heptosyltransferase III (LPS core synthesis) | ADP-L-glycero-D-manno-heptose + Phospho-heptosyl-heptosyl-kdo2-lipidA => ADP + H+ + Heptosyl-phospho-heptosyl-heptosyl-kdo2-lipidA | cytosol | - | WP_067426638.1 | -
HEPK2: LPS heptose kinase II (LPS core synthesis) | ATP + Heptosyl-phospho-heptosyl-heptosyl-kdo2-lipidA => ADP + H+ + Phospho-heptosyl-phospho-heptosyl-heptosyl-kdo2-lipidA | cytosol | - | - | -
MOAT3C: 3-deoxy-D-manno-octulosonic acid transferase III (LPS core biosynthesis) | CMP-3-deoxy-D-manno-octulosonate + Phospho-heptosyl-phospho-heptosyl-heptosyl-kdo2-lipidA => CMP + H+ + Kdo-phospho-heptosyl-phospho-heptosyl-heptosyl-kdo2-lipidA | cytosol | - | - | -
RHAT1: Rhamnosyltransferase I (LPS core biosynthesis) | DTDP-L-rhamnose + Kdo-phospho-heptosyl-phospho-heptosyl-heptosyl-kdo2-lipidA => DTDP + H+ + Inner core oligosaccharide lipid A (E coli) | cytosol | - | - | -
GLCTR1: Glucosyltransferase I (LPS core synthesis) | Inner core oligosaccharide lipid A (E coli) + UDPglucose => Glucosyl-inner core oligosaccharide lipid A + H+ + UDP | cytosol | - | WP_067426634.1 | -
GALT1: Galactosyltransferase I (LPS core synthesis) | Glucosyl-inner core oligosaccharide lipid A + UDPglucose => Galactosyl-glucosyl-inner core oligosaccharide lipid A + H+ + UDP | cytosol | - | - | -
GLCTR2: Glucosyltransferase II (LPS core synthesis) | Galactosyl-glucosyl-inner core oligosaccharide lipid A + UDPglucose => Glucosyl-galactosyl-glucosyl-inner core oligosaccharide lipid A + H+ + UDP | cytosol | - | - | -
GLCTR3: Glucosyltransferase III (LPS core synthesis) | Glucosyl-galactosyl-glucosyl-inner core oligosaccharide lipid A + UDPglucose => Glucosyl-glucosyl-galactosyl-glucosyl-inner core oligosaccharide lipid A + H+ + UDP | cytosol | - | - | -
HEPT4: Heptosyltransferase IV (LPS core synthesis) | ADP-L-glycero-D-manno-heptose + Glucosyl-glucosyl-galactosyl-glucosyl-inner core oligosaccharide lipid A => ADP + Core oligosaccharide lipid A + H+ | cytosol | 2.4.1.56 | - | -
COLIPAabcpp: Core oligosaccharide lipid A transport via ABC system (periplasm) | ATP [cytosol] + Core oligosaccharide lipid A [cytosol] + H2O [cytosol] => ADP [cytosol] + H+ [cytosol] + Phosphate [cytosol] + Core oligosaccharide lipid A [periplasm] | several | - | msbA | -
COLIPAabctex: Core oligosaccharide lipid A transport via ABC system (periplasm to extracellular) | ATP [cytosol] + H2O [cytosol] + Core oligosaccharide lipid A [periplasm] => ADP [cytosol] + H+ [cytosol] + Phosphate [cytosol] + Core oligosaccharide lipid A [extracellular space] | several | - | lptB and lptA and lptC and lptG and lptF | -
LIPAabcpp: Lipid A transport via ABC system (periplasm) | ATP [cytosol] + H2O [cytosol] + KDO(2)-lipid (A) [cytosol] => ADP [cytosol] + H+ [cytosol] + Phosphate [cytosol] + KDO(2)-lipid (A) [periplasm] | several | - | WP_067428444.1 or msbA | -
LIPAabctex: Lipid A transport via ABC system (periplasm to extracellular) | ATP [cytosol] + H2O [cytosol] + KDO(2)-lipid (A) [periplasm] => ADP [cytosol] + H+ [cytosol] + Phosphate [cytosol] + KDO(2)-lipid (A) [extracellular space] | several | - | lptB and lptA and lptC and lptG and lptF | -
PETNT161pp: Phosphoethanolamine transferase (c-C16:1) | KDO(2)-lipid (A) + Phosphatidylethanolamine (dihexadec-9enoyl, n-C16:1) => 1,2-Diacyl-sn-glycerol (dihexadec-9-enoyl, n-C16:1) + Phosphoethanolamine KDO(2)-lipid (A) | periplasm | - | WP_067434756.1 | -
ENLIPAabctex: Phosphoethanolamine lipid A transport via ABC system (periplasm to extracellular) | ATP [cytosol] + H2O [cytosol] + Phosphoethanolamine KDO(2)-lipid (A) [periplasm] => ADP [cytosol] + H+ [cytosol] + Phosphate [cytosol] + Phosphoethanolamine KDO(2)-lipid (A) [extracellular space] | several | - | lptB and lptA and lptC and lptG and lptF | -
PETNT181pp: Phosphoethanolamine transferase (c-C16:1) | KDO(2)-lipid (A) + Phosphatidylethanolamine (dioctadec-11-enoyl, n-C18:1) => 1,2-Diacyl-sn-glycerol (dioctadec-11-enoyl, n-C18:1) + Phosphoethanolamine KDO(2)-lipid (A) | periplasm | - | WP_067434756.1 | -
EDTXS3: Endotoxin Synthesis (palmitoleoyl ACP) | Cis-hexadec-9-enoyl-[acyl-carrier protein] (n-C16:1) + KDO(2)-lipid IV(A) => Acyl carrier protein + KDO(2)-lipid IV(A) with palmitoleoyl | cytosol | - | - | -
EDTXS4: Endotoxin Synthesis (myristoyl transferase) | KDO(2)-lipid IV(A) with palmitoleoyl + Myristoyl-ACP (n-C14:0ACP) => Acyl carrier protein + Cold adapted KDO(2)-lipid (A) | cytosol | - | WP_067431425.1 | -
LIPACabcpp: Lipid (cold) A transport via ABC system (periplasm) | ATP [cytosol] + H2O [cytosol] + Cold adapted KDO(2)-lipid (A) [cytosol] => ADP [cytosol] + H+ [cytosol] + Phosphate [cytosol] + Cold adapted KDO(2)-lipid (A) [periplasm] | several | - | msbA | -
CLIPAabctex: Cold lipid A transport via ABC system (periplasm to extracellular) | ATP [cytosol] + H2O [cytosol] + Cold adapted KDO(2)-lipid (A) [periplasm] => ADP [cytosol] + H+ [cytosol] + Phosphate [cytosol] + Cold adapted KDO(2)-lipid (A) [extracellular space] | several | - | lptB and lptA and lptC and lptG and lptF | -
S7PI: Sedoheptulose 7-phosphate isomerase | Sedoheptulose 7-phosphate => D-Glycero-D-manno-heptose 7-phosphate | cytosol | 5.3.1.28 | lpcA or diaA or J9874_RS18370 | -
GMHEPK: D-glycero-D-manno-heptose 7-phosphate kinase | ATP + D-Glycero-D-manno-heptose 7-phosphate => ADP + D-Glycero-D-manno-heptose 1,7-bisphosphate + H+ | cytosol | - | hldE or zupT | -
GMHEPPA: D-glycero-D-manno-heptose 1,7-bisphosphate phosphatase | D-Glycero-D-manno-heptose 1,7-bisphosphate + H2O => D-Glycero-D-manno-heptose 1-phosphate + Phosphate | cytosol | - | WP_067428151.1 | -
GMHEPAT: D-glycero-D-manno-hepose 1-phosphate adenyltransferase | ATP + D-Glycero-D-manno-heptose 1-phosphate + H+ => ADP-D-glycero-D-manno-heptose + Diphosphate | cytosol | 2.7.7.70 | hldE or zupT | -
AGMHE: ADP-D-glycero-D-manno-heptose epimerase | ADP-D-glycero-D-manno-heptose => ADP-L-glycero-D-manno-heptose | cytosol | 5.1.3.20 | rfaD | -
UDPGDC: UDP-glucuronate C-4'' decarboxylase | NAD+ + UDP-D-glucuronate => CO2 + NADH + UDP-4-keto-pyranose | cytosol | 1.1.1.305 | WP_067435769.1 | -
UDPKAAT: UDP-4''-ketopentose:UDP-4-amino-4-deoxy-L-arabinose aminotransferase | L-Glutamate + UDP-4-keto-pyranose <=> 2-Oxoglutarate + Uridine 5''-diphospho-{beta}-4-deoxy-4-amino-L-arabinose | cytosol | 2.6.1.87 | WP_067435765.1 | -
ULA4NFT: UDP-L-Ara4N formyltransferase | 10-Formyltetrahydrofolate + Uridine 5''-diphospho-{beta}-4-deoxy-4-amino-L-arabinose => H+ + 5,6,7,8-Tetrahydrofolate + Uridine 5''-diphospho-{beta}-4-deoxy-4-formamido-L-arabinose | cytosol | 2.1.2.13 | WP_067435769.1 | -

Genes: lptB, lptA, lptC, lptG, lptF, rfaD, msbA, WP_067432288.1, WP_067426646.1, WP_067434625.1, WP_067434654.1, WP_067434631.1, J9874_RS09900, WP_067431425.1, WP_067426634.1, hldE, zupT, WP_067428151.1, rfaC, rfaF, WP_067426638.1, kdsB, WP_067427501.1, kdsA, WP_067435774.1, WP_067428444.1, lpxB, WP_067426631.1, WP_067434756.1, lpcA, diaA, J9874_RS18370, WP_067429225.1, WP_067428114.1, lpxA, acpP, WP_067435769.1, WP_067435765.1, lpxC, arnE, WP_067435780.1, WP_067435771.1, WP_067431943.1, WP_067435767.1, WP_067428519.1, WP_067428555.1